(R)-pantothenate biosynthesis in Thermodesulfitimonas autotrophica

Class: Cofactor biosynthesis. Proteins placed by automatic annotation (unreviewed entries).

Sub-pathway: (R)-pantoate from 3-methyl-2-oxobutanoate
Step 1 of 2: 3-methyl-2-oxobutanoate hydroxymethyltransferase (EC 2.1.2.11). Genes: panB (EDD75_0498, A0A3N5BJ07)
  (6R)-5,10-methylene-5,6,7,8-tetrahydrofolate + 3-methyl-2-oxobutanoate + H2O = 2-dehydropantoate + (6S)-5,6,7,8-tetrahydrofolate [RHEA:11824]

Sub-pathway: beta-alanine from L-aspartate
Step 1 of 1: aspartate 1-decarboxylase (EC 4.1.1.11). Genes: panD (EDD75_0496, A0A3N5AWQ4)
  L-aspartate + H(+) = beta-alanine + CO2 [RHEA:19497]

Sub-pathway: (R)-pantothenate from (R)-pantoate and beta-alanine
Step 1 of 1: pantoate--beta-alanine ligase (AMP-forming) (EC 6.3.2.1). Genes: panC (EDD75_0497, A0A3N5AXK5)
  (R)-pantoate + beta-alanine + ATP = (R)-pantothenate + AMP + diphosphate + H(+) [RHEA:10912]
